# oxytocin signaling pathway

Organism: Heterocephalus glaber
Source: Rat Genome Database Pathway Ontology annotations
Evidence codes: ISO sequence orthology

The peptide hormone oxytocin plays a central role in parturition, lactation and sexual behavior.

Genes annotated directly (4):
- Oxtr (oxytocin receptor): ISO PMID:14624682; ISO PMID:15821089
- Oxt (oxytocin/neurophysin I prepropeptide): ISO PMID:14624682; ISO PMID:15821089
- Gnaq (G protein subunit alpha q): ISO PMID:14624682
- Gna11 (G protein subunit alpha 11): ISO PMID:14624682

Identifier: PW:0000494
Parent terms: is a peptide and protein hormone signaling pathway
